Ligand: PRND
Organism: Callithrix jacchus

Receptors in cell-cell communication lists:
1. ENSCJAG00000078726: listed by ConnectomeDB2025; inferred from the human pair; PMID 15246873